Organism: Oryza glaberrima
Source: PlantRegMap (part 6 of 14)

Genes with the motif in their promoter, continued:
ORGLA02G0002100, ORGLA02G0002400, ORGLA02G0002600, ORGLA02G0002800, ORGLA02G0003000, ORGLA02G0003100, ORGLA02G0003200, ORGLA02G0003600, ORGLA02G0003800, ORGLA02G0003900, ORGLA02G0004000, ORGLA02G0004100, ORGLA02G0004300, ORGLA02G0004500, ORGLA02G0004700, ORGLA02G0005000, ORGLA02G0005100, ORGLA02G0005200, ORGLA02G0005300, ORGLA02G0005600, ORGLA02G0005700, ORGLA02G0005900, ORGLA02G0006100, ORGLA02G0006200, ORGLA02G0006300,
ORGLA02G0006500, ORGLA02G0006600, ORGLA02G0006700, ORGLA02G0006800, ORGLA02G0006900, ORGLA02G0007000, ORGLA02G0007100, ORGLA02G0007200, ORGLA02G0007300, ORGLA02G0007400, ORGLA02G0007600, ORGLA02G0007700, ORGLA02G0007900, ORGLA02G0008100, ORGLA02G0008300, ORGLA02G0008400, ORGLA02G0008500, ORGLA02G0008900, ORGLA02G0009100, ORGLA02G0009300, ORGLA02G0009400, ORGLA02G0009500, ORGLA02G0009600, ORGLA02G0009700, ORGLA02G0009900,
ORGLA02G0010100, ORGLA02G0010400, ORGLA02G0011000, ORGLA02G0011100, ORGLA02G0011200, ORGLA02G0011400, ORGLA02G0011500, ORGLA02G0011600, ORGLA02G0011700, ORGLA02G0011800, ORGLA02G0012200, ORGLA02G0012400, ORGLA02G0012700, ORGLA02G0013000, ORGLA02G0013100, ORGLA02G0013200, ORGLA02G0013300, ORGLA02G0013400, ORGLA02G0013500, ORGLA02G0013600, ORGLA02G0013700, ORGLA02G0013800, ORGLA02G0013900, ORGLA02G0014000, ORGLA02G0014100,
ORGLA02G0014200, ORGLA02G0014400, ORGLA02G0014500, ORGLA02G0014600, ORGLA02G0014700, ORGLA02G0014800, ORGLA02G0014900, ORGLA02G0015000, ORGLA02G0015500, ORGLA02G0015600, ORGLA02G0015800, ORGLA02G0015900, ORGLA02G0016000, ORGLA02G0016100, ORGLA02G0016200, ORGLA02G0016300, ORGLA02G0016600, ORGLA02G0016800, ORGLA02G0017000, ORGLA02G0017300, ORGLA02G0017500, ORGLA02G0017700, ORGLA02G0017800, ORGLA02G0017900, ORGLA02G0018200,
ORGLA02G0018400, ORGLA02G0018500, ORGLA02G0018600, ORGLA02G0018900, ORGLA02G0019000, ORGLA02G0019200, ORGLA02G0019300, ORGLA02G0019400, ORGLA02G0019700, ORGLA02G0019800, ORGLA02G0019900, ORGLA02G0020200, ORGLA02G0020300, ORGLA02G0020400, ORGLA02G0020500, ORGLA02G0020600, ORGLA02G0020800, ORGLA02G0020900, ORGLA02G0021000, ORGLA02G0021100, ORGLA02G0021200, ORGLA02G0021300, ORGLA02G0021400, ORGLA02G0021600, ORGLA02G0021700,
ORGLA02G0021800, ORGLA02G0022300, ORGLA02G0022400, ORGLA02G0022500, ORGLA02G0022600, ORGLA02G0022700, ORGLA02G0023000, ORGLA02G0023100, ORGLA02G0023300, ORGLA02G0023400, ORGLA02G0023700, ORGLA02G0023800, ORGLA02G0023900, ORGLA02G0024000, ORGLA02G0024100, ORGLA02G0024300, ORGLA02G0024400, ORGLA02G0024500, ORGLA02G0024700, ORGLA02G0025100, ORGLA02G0025300, ORGLA02G0025400, ORGLA02G0025500, ORGLA02G0026000, ORGLA02G0026100,
ORGLA02G0026200, ORGLA02G0026500, ORGLA02G0026800, ORGLA02G0026900, ORGLA02G0027100, ORGLA02G0027200, ORGLA02G0027300, ORGLA02G0027400, ORGLA02G0027800, ORGLA02G0027900, ORGLA02G0028100, ORGLA02G0028200, ORGLA02G0028300, ORGLA02G0028400, ORGLA02G0028600, ORGLA02G0028700, ORGLA02G0028800, ORGLA02G0028900, ORGLA02G0029000, ORGLA02G0029100, ORGLA02G0029200, ORGLA02G0029500, ORGLA02G0029600, ORGLA02G0029700, ORGLA02G0029900,
ORGLA02G0030300, ORGLA02G0030400, ORGLA02G0030500, ORGLA02G0030700, ORGLA02G0030800, ORGLA02G0030900, ORGLA02G0031000, ORGLA02G0031300, ORGLA02G0031800, ORGLA02G0031900, ORGLA02G0032000, ORGLA02G0032100, ORGLA02G0032200, ORGLA02G0032300, ORGLA02G0032500, ORGLA02G0032600, ORGLA02G0032800, ORGLA02G0032900, ORGLA02G0033000, ORGLA02G0033600, ORGLA02G0033700, ORGLA02G0033900, ORGLA02G0034100, ORGLA02G0034200, ORGLA02G0034300,
ORGLA02G0034500, ORGLA02G0034600, ORGLA02G0035100, ORGLA02G0035300, ORGLA02G0035600, ORGLA02G0035700, ORGLA02G0036100, ORGLA02G0036300, ORGLA02G0036700, ORGLA02G0036800, ORGLA02G0036900, ORGLA02G0037000, ORGLA02G0037400, ORGLA02G0037500, ORGLA02G0037600, ORGLA02G0037700, ORGLA02G0037800, ORGLA02G0038100, ORGLA02G0039900, ORGLA02G0040700, ORGLA02G0040800, ORGLA02G0040900, ORGLA02G0041000, ORGLA02G0041100, ORGLA02G0041200,
ORGLA02G0041300, ORGLA02G0041400, ORGLA02G0041500, ORGLA02G0041600, ORGLA02G0041800, ORGLA02G0042000, ORGLA02G0042100, ORGLA02G0042200, ORGLA02G0042300, ORGLA02G0042400, ORGLA02G0042500, ORGLA02G0042600, ORGLA02G0042800, ORGLA02G0042900, ORGLA02G0043200, ORGLA02G0044000, ORGLA02G0044100, ORGLA02G0044300, ORGLA02G0044500, ORGLA02G0044600, ORGLA02G0044900, ORGLA02G0045100, ORGLA02G0045300, ORGLA02G0045400, ORGLA02G0045500,
ORGLA02G0045600, ORGLA02G0045800, ORGLA02G0045900, ORGLA02G0046200, ORGLA02G0046300, ORGLA02G0046400, ORGLA02G0046500, ORGLA02G0046700, ORGLA02G0046800, ORGLA02G0047100, ORGLA02G0047300, ORGLA02G0047600, ORGLA02G0047700, ORGLA02G0047800, ORGLA02G0048200, ORGLA02G0048300, ORGLA02G0048400, ORGLA02G0048500, ORGLA02G0048900, ORGLA02G0049000, ORGLA02G0049300, ORGLA02G0049600, ORGLA02G0050000, ORGLA02G0050200, ORGLA02G0050400,
ORGLA02G0050500, ORGLA02G0051200, ORGLA02G0051300, ORGLA02G0051500, ORGLA02G0051600, ORGLA02G0051700, ORGLA02G0052000, ORGLA02G0052100, ORGLA02G0052200, ORGLA02G0052400, ORGLA02G0052700, ORGLA02G0052800, ORGLA02G0052900, ORGLA02G0053000, ORGLA02G0053100, ORGLA02G0053200, ORGLA02G0053300, ORGLA02G0053600, ORGLA02G0053700, ORGLA02G0053800, ORGLA02G0053900, ORGLA02G0054000, ORGLA02G0054100, ORGLA02G0054200, ORGLA02G0054300,
ORGLA02G0054400, ORGLA02G0054600, ORGLA02G0054700, ORGLA02G0054800, ORGLA02G0054900, ORGLA02G0055000, ORGLA02G0055400, ORGLA02G0055600, ORGLA02G0055700, ORGLA02G0055800, ORGLA02G0056000, ORGLA02G0056100, ORGLA02G0056200, ORGLA02G0056500, ORGLA02G0056600, ORGLA02G0056800, ORGLA02G0057000, ORGLA02G0057200, ORGLA02G0057400, ORGLA02G0057500, ORGLA02G0057600, ORGLA02G0057700, ORGLA02G0057800, ORGLA02G0058000, ORGLA02G0058100,
ORGLA02G0058200, ORGLA02G0058400, ORGLA02G0058500, ORGLA02G0058600, ORGLA02G0058800, ORGLA02G0059000, ORGLA02G0059200, ORGLA02G0059700, ORGLA02G0060000, ORGLA02G0060100, ORGLA02G0060200, ORGLA02G0060300, ORGLA02G0060400, ORGLA02G0061000, ORGLA02G0061100, ORGLA02G0061400, ORGLA02G0061600, ORGLA02G0061700, ORGLA02G0061800, ORGLA02G0061900, ORGLA02G0062000, ORGLA02G0062100, ORGLA02G0062200, ORGLA02G0062300, ORGLA02G0062400,
ORGLA02G0062500, ORGLA02G0062600, ORGLA02G0062700, ORGLA02G0063000, ORGLA02G0063200, ORGLA02G0063500, ORGLA02G0063700, ORGLA02G0063800, ORGLA02G0064200, ORGLA02G0064400, ORGLA02G0064600, ORGLA02G0064800, ORGLA02G0064900, ORGLA02G0065000, ORGLA02G0065100, ORGLA02G0065500, ORGLA02G0065600, ORGLA02G0065800, ORGLA02G0065900, ORGLA02G0066000, ORGLA02G0066300, ORGLA02G0066500, ORGLA02G0066600, ORGLA02G0066700, ORGLA02G0067000,
ORGLA02G0067300, ORGLA02G0067400, ORGLA02G0067500, ORGLA02G0067700, ORGLA02G0068000, ORGLA02G0068200, ORGLA02G0068500, ORGLA02G0068700, ORGLA02G0068900, ORGLA02G0069100, ORGLA02G0069300, ORGLA02G0069400, ORGLA02G0069500, ORGLA02G0069900, ORGLA02G0070200, ORGLA02G0070500, ORGLA02G0070600, ORGLA02G0070700, ORGLA02G0070800, ORGLA02G0070900, ORGLA02G0071100, ORGLA02G0071400, ORGLA02G0071700, ORGLA02G0071800, ORGLA02G0071900,
ORGLA02G0072000, ORGLA02G0072100, ORGLA02G0072200, ORGLA02G0072300, ORGLA02G0072500, ORGLA02G0072600, ORGLA02G0072700, ORGLA02G0072800, ORGLA02G0072900, ORGLA02G0073300, ORGLA02G0073400, ORGLA02G0073500, ORGLA02G0073600, ORGLA02G0073700, ORGLA02G0073800, ORGLA02G0074100, ORGLA02G0074400, ORGLA02G0074500, ORGLA02G0074600, ORGLA02G0074900, ORGLA02G0075200, ORGLA02G0075300, ORGLA02G0075400, ORGLA02G0075500, ORGLA02G0075700,
ORGLA02G0075800, ORGLA02G0076100, ORGLA02G0076400, ORGLA02G0076600, ORGLA02G0076700, ORGLA02G0076800, ORGLA02G0076900, ORGLA02G0077200, ORGLA02G0077300, ORGLA02G0077500, ORGLA02G0077600, ORGLA02G0077700, ORGLA02G0077900, ORGLA02G0078000, ORGLA02G0078300, ORGLA02G0080000, ORGLA02G0080200, ORGLA02G0080300, ORGLA02G0080500, ORGLA02G0080600, ORGLA02G0080700, ORGLA02G0080800, ORGLA02G0080900, ORGLA02G0081000, ORGLA02G0081100,
ORGLA02G0081300, ORGLA02G0081600, ORGLA02G0081700, ORGLA02G0081800, ORGLA02G0081900, ORGLA02G0082500, ORGLA02G0082700, ORGLA02G0082900, ORGLA02G0083000, ORGLA02G0083300, ORGLA02G0083400, ORGLA02G0083500, ORGLA02G0083700, ORGLA02G0084000, ORGLA02G0084300, ORGLA02G0084400, ORGLA02G0084600, ORGLA02G0084800, ORGLA02G0084900, ORGLA02G0085600, ORGLA02G0085700, ORGLA02G0086100, ORGLA02G0086300, ORGLA02G0086400, ORGLA02G0086500,
ORGLA02G0086600, ORGLA02G0086700, ORGLA02G0086900, ORGLA02G0087100, ORGLA02G0087200, ORGLA02G0087300, ORGLA02G0087400, ORGLA02G0087700, ORGLA02G0087900, ORGLA02G0088000, ORGLA02G0088400, ORGLA02G0088500, ORGLA02G0088700, ORGLA02G0088800, ORGLA02G0089100, ORGLA02G0089200, ORGLA02G0089300, ORGLA02G0089400, ORGLA02G0089500, ORGLA02G0089600, ORGLA02G0089700, ORGLA02G0090100, ORGLA02G0090200, ORGLA02G0090500, ORGLA02G0090600,
ORGLA02G0090700, ORGLA02G0091100, ORGLA02G0091400, ORGLA02G0091500, ORGLA02G0091600, ORGLA02G0092100, ORGLA02G0092200, ORGLA02G0092700, ORGLA02G0092900, ORGLA02G0093000, ORGLA02G0093200, ORGLA02G0093300, ORGLA02G0093400, ORGLA02G0093500, ORGLA02G0094300, ORGLA02G0094400, ORGLA02G0094500, ORGLA02G0094700, ORGLA02G0094800, ORGLA02G0094900, ORGLA02G0095000, ORGLA02G0095100, ORGLA02G0095400, ORGLA02G0095700, ORGLA02G0096100,
ORGLA02G0096200, ORGLA02G0096500, ORGLA02G0096900, ORGLA02G0097000, ORGLA02G0097100, ORGLA02G0097300, ORGLA02G0097400, ORGLA02G0098000, ORGLA02G0098100, ORGLA02G0098700, ORGLA02G0098800, ORGLA02G0099200, ORGLA02G0099300, ORGLA02G0099500, ORGLA02G0099700, ORGLA02G0099900, ORGLA02G0100000, ORGLA02G0100100, ORGLA02G0100300, ORGLA02G0100400, ORGLA02G0100500, ORGLA02G0100600, ORGLA02G0100800, ORGLA02G0100900, ORGLA02G0101400,
ORGLA02G0101600, ORGLA02G0101800, ORGLA02G0101900, ORGLA02G0102100, ORGLA02G0102400, ORGLA02G0102800, ORGLA02G0102900, ORGLA02G0103000, ORGLA02G0103100, ORGLA02G0103200, ORGLA02G0103300, ORGLA02G0103400, ORGLA02G0103500, ORGLA02G0103600, ORGLA02G0103700, ORGLA02G0103800, ORGLA02G0103900, ORGLA02G0104100, ORGLA02G0104200, ORGLA02G0104500, ORGLA02G0104600, ORGLA02G0105600, ORGLA02G0106100, ORGLA02G0106300, ORGLA02G0106600,
ORGLA02G0106900, ORGLA02G0107000, ORGLA02G0107100, ORGLA02G0107200, ORGLA02G0107800, ORGLA02G0108100, ORGLA02G0108300, ORGLA02G0108500, ORGLA02G0108600, ORGLA02G0108800, ORGLA02G0109500, ORGLA02G0109700, ORGLA02G0109800, ORGLA02G0109900, ORGLA02G0110000, ORGLA02G0110300, ORGLA02G0110700, ORGLA02G0110800, ORGLA02G0110900, ORGLA02G0111000, ORGLA02G0111300, ORGLA02G0111600, ORGLA02G0111900, ORGLA02G0112000, ORGLA02G0112100,
ORGLA02G0112200, ORGLA02G0112500, ORGLA02G0112600, ORGLA02G0112700, ORGLA02G0113200, ORGLA02G0113400, ORGLA02G0113500, ORGLA02G0113600, ORGLA02G0113900, ORGLA02G0114200, ORGLA02G0114300, ORGLA02G0114900, ORGLA02G0115400, ORGLA02G0115500, ORGLA02G0115700, ORGLA02G0115800, ORGLA02G0115900, ORGLA02G0116000, ORGLA02G0116300, ORGLA02G0116900, ORGLA02G0117300, ORGLA02G0117400, ORGLA02G0117500, ORGLA02G0117800, ORGLA02G0118000,
ORGLA02G0118200, ORGLA02G0118300, ORGLA02G0118400, ORGLA02G0118500, ORGLA02G0118900, ORGLA02G0119000, ORGLA02G0119100, ORGLA02G0119200, ORGLA02G0119300, ORGLA02G0119400, ORGLA02G0119700, ORGLA02G0119800, ORGLA02G0119900, ORGLA02G0120000, ORGLA02G0120600, ORGLA02G0120800, ORGLA02G0120900, ORGLA02G0121100, ORGLA02G0121200, ORGLA02G0121300, ORGLA02G0121500, ORGLA02G0121900, ORGLA02G0122600, ORGLA02G0122700, ORGLA02G0122800,
ORGLA02G0122900, ORGLA02G0123200, ORGLA02G0123300, ORGLA02G0123400, ORGLA02G0123600, ORGLA02G0123700, ORGLA02G0123800, ORGLA02G0123900, ORGLA02G0124000, ORGLA02G0124400, ORGLA02G0124500, ORGLA02G0125000, ORGLA02G0125100, ORGLA02G0125200, ORGLA02G0125600, ORGLA02G0125800, ORGLA02G0126000, ORGLA02G0126600, ORGLA02G0126800, ORGLA02G0126900, ORGLA02G0127200, ORGLA02G0127300, ORGLA02G0127400, ORGLA02G0127500, ORGLA02G0127600,
ORGLA02G0128100, ORGLA02G0128200, ORGLA02G0128400, ORGLA02G0129300, ORGLA02G0129400, ORGLA02G0129800, ORGLA02G0129900, ORGLA02G0130500, ORGLA02G0130600, ORGLA02G0131000, ORGLA02G0131200, ORGLA02G0131400, ORGLA02G0131500, ORGLA02G0132100, ORGLA02G0132200, ORGLA02G0132300, ORGLA02G0132700, ORGLA02G0133200, ORGLA02G0133300, ORGLA02G0133900, ORGLA02G0134000, ORGLA02G0134200, ORGLA02G0134400, ORGLA02G0134700, ORGLA02G0135100,
ORGLA02G0135700, ORGLA02G0135900, ORGLA02G0136200, ORGLA02G0136300, ORGLA02G0136400, ORGLA02G0136600, ORGLA02G0136800, ORGLA02G0136900, ORGLA02G0137200, ORGLA02G0137300, ORGLA02G0137500, ORGLA02G0137600, ORGLA02G0137700, ORGLA02G0137900, ORGLA02G0138300, ORGLA02G0138400, ORGLA02G0138700, ORGLA02G0138800, ORGLA02G0139000, ORGLA02G0139200, ORGLA02G0139600, ORGLA02G0139900, ORGLA02G0140400, ORGLA02G0141000, ORGLA02G0141100,
ORGLA02G0141200, ORGLA02G0141500, ORGLA02G0142000, ORGLA02G0142100, ORGLA02G0142300, ORGLA02G0142400, ORGLA02G0142700, ORGLA02G0143200, ORGLA02G0143300, ORGLA02G0143400, ORGLA02G0143500, ORGLA02G0144100, ORGLA02G0144200, ORGLA02G0144400, ORGLA02G0144800, ORGLA02G0145100, ORGLA02G0145200, ORGLA02G0145300, ORGLA02G0145500, ORGLA02G0145700, ORGLA02G0145900, ORGLA02G0146600, ORGLA02G0146800, ORGLA02G0147200, ORGLA02G0147700,
ORGLA02G0147800, ORGLA02G0148000, ORGLA02G0148100, ORGLA02G0148300, ORGLA02G0148400, ORGLA02G0148700, ORGLA02G0148900, ORGLA02G0149200, ORGLA02G0149300, ORGLA02G0149400, ORGLA02G0149500, ORGLA02G0149700, ORGLA02G0149800, ORGLA02G0150200, ORGLA02G0150500, ORGLA02G0150700, ORGLA02G0150800, ORGLA02G0151000, ORGLA02G0151100, ORGLA02G0151200, ORGLA02G0151500, ORGLA02G0151800, ORGLA02G0152000, ORGLA02G0152200, ORGLA02G0152400,
ORGLA02G0152700, ORGLA02G0153400, ORGLA02G0153500, ORGLA02G0153600, ORGLA02G0153700, ORGLA02G0153800, ORGLA02G0154000, ORGLA02G0154100, ORGLA02G0154700, ORGLA02G0154900, ORGLA02G0155000, ORGLA02G0155100, ORGLA02G0155200, ORGLA02G0155400, ORGLA02G0155500, ORGLA02G0156300, ORGLA02G0156400, ORGLA02G0156700, ORGLA02G0156800, ORGLA02G0157500, ORGLA02G0157600, ORGLA02G0157700, ORGLA02G0158300, ORGLA02G0158500, ORGLA02G0158700,
ORGLA02G0158800, ORGLA02G0159100, ORGLA02G0159400, ORGLA02G0159600, ORGLA02G0159700, ORGLA02G0159800, ORGLA02G0160200, ORGLA02G0160300, ORGLA02G0160400, ORGLA02G0160500, ORGLA02G0160600, ORGLA02G0160700, ORGLA02G0160800, ORGLA02G0161100, ORGLA02G0161200, ORGLA02G0161300, ORGLA02G0161400, ORGLA02G0161500, ORGLA02G0161600, ORGLA02G0161700, ORGLA02G0161900, ORGLA02G0162000, ORGLA02G0162200, ORGLA02G0162300, ORGLA02G0162500,
ORGLA02G0162600, ORGLA02G0162700, ORGLA02G0162800, ORGLA02G0163000, ORGLA02G0163200, ORGLA02G0163300, ORGLA02G0163500, ORGLA02G0163800, ORGLA02G0164000, ORGLA02G0164100, ORGLA02G0164300, ORGLA02G0164900, ORGLA02G0165000, ORGLA02G0165100, ORGLA02G0165200, ORGLA02G0165300, ORGLA02G0165500, ORGLA02G0165800, ORGLA02G0165900, ORGLA02G0166100, ORGLA02G0166300, ORGLA02G0166400, ORGLA02G0166600, ORGLA02G0166700, ORGLA02G0166800,
ORGLA02G0167000, ORGLA02G0167100, ORGLA02G0167200, ORGLA02G0167500, ORGLA02G0167800, ORGLA02G0168200, ORGLA02G0168500, ORGLA02G0168600, ORGLA02G0168900, ORGLA02G0169000, ORGLA02G0169300, ORGLA02G0169400, ORGLA02G0169500, ORGLA02G0169600, ORGLA02G0169700, ORGLA02G0169800, ORGLA02G0169900, ORGLA02G0170300, ORGLA02G0170400, ORGLA02G0170600, ORGLA02G0170800, ORGLA02G0171300, ORGLA02G0171900, ORGLA02G0172200, ORGLA02G0172400,
ORGLA02G0172500, ORGLA02G0172700, ORGLA02G0173000, ORGLA02G0173200, ORGLA02G0173300, ORGLA02G0173400, ORGLA02G0173800, ORGLA02G0173900, ORGLA02G0174100, ORGLA02G0174200, ORGLA02G0174800, ORGLA02G0174900, ORGLA02G0175000, ORGLA02G0175100, ORGLA02G0175200, ORGLA02G0175600, ORGLA02G0175700, ORGLA02G0175900, ORGLA02G0176000, ORGLA02G0176100, ORGLA02G0176200, ORGLA02G0176300, ORGLA02G0176500, ORGLA02G0176900, ORGLA02G0177100,
ORGLA02G0177200, ORGLA02G0177300, ORGLA02G0177400, ORGLA02G0177600, ORGLA02G0177800, ORGLA02G0178100, ORGLA02G0178200, ORGLA02G0178400, ORGLA02G0178600, ORGLA02G0178800, ORGLA02G0179000, ORGLA02G0179300, ORGLA02G0179400, ORGLA02G0179500, ORGLA02G0179600, ORGLA02G0179800, ORGLA02G0179900, ORGLA02G0180100, ORGLA02G0180300, ORGLA02G0180400, ORGLA02G0180500, ORGLA02G0180600, ORGLA02G0181400, ORGLA02G0181500, ORGLA02G0181600,
ORGLA02G0181700, ORGLA02G0181800, ORGLA02G0181900, ORGLA02G0182200, ORGLA02G0182300, ORGLA02G0182400, ORGLA02G0182500, ORGLA02G0182600, ORGLA02G0183300, ORGLA02G0183500, ORGLA02G0184100, ORGLA02G0184200, ORGLA02G0184300, ORGLA02G0184400, ORGLA02G0184700, ORGLA02G0184900, ORGLA02G0185000, ORGLA02G0185100, ORGLA02G0185300, ORGLA02G0185500, ORGLA02G0185600, ORGLA02G0185700, ORGLA02G0185900, ORGLA02G0186000, ORGLA02G0186100,
ORGLA02G0186300, ORGLA02G0186400, ORGLA02G0186500, ORGLA02G0186600, ORGLA02G0186900, ORGLA02G0187000, ORGLA02G0187100, ORGLA02G0187200, ORGLA02G0187400, ORGLA02G0187500, ORGLA02G0187700, ORGLA02G0188000, ORGLA02G0188100, ORGLA02G0188300, ORGLA02G0188900, ORGLA02G0189000, ORGLA02G0189400, ORGLA02G0190300, ORGLA02G0190400, ORGLA02G0191300, ORGLA02G0191400, ORGLA02G0191500, ORGLA02G0191700, ORGLA02G0191800, ORGLA02G0191900,
ORGLA02G0192000, ORGLA02G0192400, ORGLA02G0192500, ORGLA02G0192700, ORGLA02G0193300, ORGLA02G0193400, ORGLA02G0193500, ORGLA02G0193600, ORGLA02G0193700, ORGLA02G0193800, ORGLA02G0193900, ORGLA02G0194000, ORGLA02G0194200, ORGLA02G0194300, ORGLA02G0194400, ORGLA02G0194500, ORGLA02G0194600, ORGLA02G0194700, ORGLA02G0195100, ORGLA02G0195200, ORGLA02G0195500, ORGLA02G0195700, ORGLA02G0196000, ORGLA02G0196100, ORGLA02G0196400,
ORGLA02G0196600, ORGLA02G0197000, ORGLA02G0197500, ORGLA02G0197700, ORGLA02G0198000, ORGLA02G0198200, ORGLA02G0198300, ORGLA02G0198500, ORGLA02G0198900, ORGLA02G0199200, ORGLA02G0199300, ORGLA02G0199400, ORGLA02G0199900, ORGLA02G0200000, ORGLA02G0200100, ORGLA02G0200400, ORGLA02G0200500, ORGLA02G0200700, ORGLA02G0200800, ORGLA02G0200900, ORGLA02G0201400, ORGLA02G0201700, ORGLA02G0201800, ORGLA02G0201900, ORGLA02G0202100,
ORGLA02G0202200, ORGLA02G0202300, ORGLA02G0202400, ORGLA02G0202600, ORGLA02G0202700, ORGLA02G0203200, ORGLA02G0203300, ORGLA02G0203400, ORGLA02G0203500, ORGLA02G0203700, ORGLA02G0203800, ORGLA02G0204100, ORGLA02G0204800, ORGLA02G0204900, ORGLA02G0205000, ORGLA02G0205100, ORGLA02G0205200, ORGLA02G0205300, ORGLA02G0205400, ORGLA02G0205700, ORGLA02G0205800, ORGLA02G0205900, ORGLA02G0206000, ORGLA02G0206100, ORGLA02G0206200,
ORGLA02G0206300, ORGLA02G0206600, ORGLA02G0206800, ORGLA02G0207500, ORGLA02G0207600, ORGLA02G0207700, ORGLA02G0208300, ORGLA02G0208600, ORGLA02G0208900, ORGLA02G0209000, ORGLA02G0209400, ORGLA02G0209500, ORGLA02G0209800, ORGLA02G0209900, ORGLA02G0210100, ORGLA02G0210600, ORGLA02G0210900, ORGLA02G0211000, ORGLA02G0211100, ORGLA02G0211300, ORGLA02G0211400, ORGLA02G0211500, ORGLA02G0212000, ORGLA02G0212200, ORGLA02G0212400,
ORGLA02G0212600, ORGLA02G0212800, ORGLA02G0212900, ORGLA02G0213200, ORGLA02G0213400, ORGLA02G0213500, ORGLA02G0213900, ORGLA02G0214200, ORGLA02G0214300, ORGLA02G0215100, ORGLA02G0215400, ORGLA02G0215500, ORGLA02G0215700, ORGLA02G0216500, ORGLA02G0216600, ORGLA02G0217500, ORGLA02G0217800, ORGLA02G0217900, ORGLA02G0218000, ORGLA02G0218100, ORGLA02G0218200, ORGLA02G0218300, ORGLA02G0218400, ORGLA02G0218700, ORGLA02G0219400,
ORGLA02G0219600, ORGLA02G0219700, ORGLA02G0219800, ORGLA02G0220000, ORGLA02G0220200, ORGLA02G0220300, ORGLA02G0220500, ORGLA02G0220600, ORGLA02G0220700, ORGLA02G0220800, ORGLA02G0221100, ORGLA02G0221200, ORGLA02G0221600, ORGLA02G0221700, ORGLA02G0222200, ORGLA02G0222300, ORGLA02G0222400, ORGLA02G0222500, ORGLA02G0222600, ORGLA02G0222700, ORGLA02G0222900, ORGLA02G0223000, ORGLA02G0223100, ORGLA02G0223300, ORGLA02G0223400,
ORGLA02G0223500, ORGLA02G0223700, ORGLA02G0223800, ORGLA02G0224500, ORGLA02G0224600, ORGLA02G0224800, ORGLA02G0224900, ORGLA02G0225100, ORGLA02G0225400, ORGLA02G0226300, ORGLA02G0226500, ORGLA02G0226600, ORGLA02G0226800, ORGLA02G0227000, ORGLA02G0227200, ORGLA02G0227500, ORGLA02G0227700, ORGLA02G0228200, ORGLA02G0228600, ORGLA02G0228800, ORGLA02G0228900, ORGLA02G0229500, ORGLA02G0229700, ORGLA02G0230800, ORGLA02G0230900,
ORGLA02G0231000, ORGLA02G0231100, ORGLA02G0231500, ORGLA02G0231600, ORGLA02G0231800, ORGLA02G0231900, ORGLA02G0232100, ORGLA02G0232200, ORGLA02G0232300, ORGLA02G0232500, ORGLA02G0232600, ORGLA02G0232700, ORGLA02G0233000, ORGLA02G0233200, ORGLA02G0233400, ORGLA02G0233500, ORGLA02G0233600, ORGLA02G0234000, ORGLA02G0234300, ORGLA02G0234400, ORGLA02G0234600, ORGLA02G0235200, ORGLA02G0235500, ORGLA02G0235800, ORGLA02G0236100,
ORGLA02G0236300, ORGLA02G0236500, ORGLA02G0236600, ORGLA02G0236700, ORGLA02G0237100, ORGLA02G0237200, ORGLA02G0237400, ORGLA02G0237500, ORGLA02G0237800, ORGLA02G0238000, ORGLA02G0238100, ORGLA02G0238200, ORGLA02G0238300, ORGLA02G0238400, ORGLA02G0238600, ORGLA02G0238700, ORGLA02G0238900, ORGLA02G0239100, ORGLA02G0239200, ORGLA02G0239300, ORGLA02G0239400, ORGLA02G0239700, ORGLA02G0239800, ORGLA02G0240300, ORGLA02G0240900,
ORGLA02G0241400, ORGLA02G0241500, ORGLA02G0241900, ORGLA02G0242000, ORGLA02G0242100, ORGLA02G0242200, ORGLA02G0242800, ORGLA02G0243000, ORGLA02G0243100, ORGLA02G0243300, ORGLA02G0243400, ORGLA02G0243500, ORGLA02G0243700, ORGLA02G0244100, ORGLA02G0244300, ORGLA02G0244400, ORGLA02G0244500, ORGLA02G0244600, ORGLA02G0244700, ORGLA02G0244900, ORGLA02G0245100, ORGLA02G0245200, ORGLA02G0245800, ORGLA02G0246000, ORGLA02G0246200,
ORGLA02G0246400, ORGLA02G0246700, ORGLA02G0247000, ORGLA02G0247200, ORGLA02G0247300, ORGLA02G0247400, ORGLA02G0247500, ORGLA02G0247600, ORGLA02G0247900, ORGLA02G0248700, ORGLA02G0248800, ORGLA02G0248900, ORGLA02G0249200, ORGLA02G0249300, ORGLA02G0249400, ORGLA02G0249600, ORGLA02G0249800, ORGLA02G0250200, ORGLA02G0250400, ORGLA02G0250600, ORGLA02G0250800, ORGLA02G0250900, ORGLA02G0251200, ORGLA02G0251300, ORGLA02G0251400,
ORGLA02G0251500, ORGLA02G0251900, ORGLA02G0252000, ORGLA02G0252200, ORGLA02G0252500, ORGLA02G0252600, ORGLA02G0252800, ORGLA02G0252900, ORGLA02G0253200, ORGLA02G0253300, ORGLA02G0253700, ORGLA02G0253800, ORGLA02G0253900, ORGLA02G0254100, ORGLA02G0254200, ORGLA02G0254300, ORGLA02G0254400, ORGLA02G0254500, ORGLA02G0254600, ORGLA02G0254700, ORGLA02G0255200, ORGLA02G0255300, ORGLA02G0255400, ORGLA02G0255600, ORGLA02G0255700,
ORGLA02G0255800, ORGLA02G0255900, ORGLA02G0256300, ORGLA02G0256600, ORGLA02G0256900, ORGLA02G0257000, ORGLA02G0257300, ORGLA02G0257600, ORGLA02G0257800, ORGLA02G0258200, ORGLA02G0258300, ORGLA02G0258400, ORGLA02G0258500, ORGLA02G0258600, ORGLA02G0258700, ORGLA02G0259300, ORGLA02G0259500, ORGLA02G0259900, ORGLA02G0260000, ORGLA02G0260100, ORGLA02G0260400, ORGLA02G0260600, ORGLA02G0260700, ORGLA02G0260900, ORGLA02G0261100,
ORGLA02G0261300, ORGLA02G0261800, ORGLA02G0262100, ORGLA02G0262200, ORGLA02G0262400, ORGLA02G0262500, ORGLA02G0262900, ORGLA02G0263000, ORGLA02G0263100, ORGLA02G0263200, ORGLA02G0263500, ORGLA02G0263900, ORGLA02G0264000, ORGLA02G0264200, ORGLA02G0264400, ORGLA02G0264500, ORGLA02G0264800, ORGLA02G0265400, ORGLA02G0265500, ORGLA02G0265600, ORGLA02G0265900, ORGLA02G0266200, ORGLA02G0266300, ORGLA02G0266500, ORGLA02G0266600,
ORGLA02G0266700, ORGLA02G0267000, ORGLA02G0267200, ORGLA02G0267300, ORGLA02G0267500, ORGLA02G0267600, ORGLA02G0267700, ORGLA02G0267900, ORGLA02G0268000, ORGLA02G0268100, ORGLA02G0268200, ORGLA02G0268300, ORGLA02G0268600, ORGLA02G0268700, ORGLA02G0268900, ORGLA02G0269200, ORGLA02G0269300, ORGLA02G0269600, ORGLA02G0269800, ORGLA02G0269900, ORGLA02G0270000, ORGLA02G0270100, ORGLA02G0270700, ORGLA02G0270800, ORGLA02G0270900,
ORGLA02G0271100, ORGLA02G0271400, ORGLA02G0271700, ORGLA02G0271800, ORGLA02G0272100, ORGLA02G0272300, ORGLA02G0272400, ORGLA02G0272500, ORGLA02G0272600, ORGLA02G0272700, ORGLA02G0272800, ORGLA02G0272900, ORGLA02G0273100, ORGLA02G0273500, ORGLA02G0273600, ORGLA02G0273700, ORGLA02G0274000, ORGLA02G0274100, ORGLA02G0274300, ORGLA02G0274500, ORGLA02G0274600, ORGLA02G0274900, ORGLA02G0275000, ORGLA02G0275300, ORGLA02G0275400,
ORGLA02G0275600, ORGLA02G0275800, ORGLA02G0276000, ORGLA02G0276100, ORGLA02G0276800, ORGLA02G0277000, ORGLA02G0277200, ORGLA02G0277300, ORGLA02G0277400, ORGLA02G0277500, ORGLA02G0277600, ORGLA02G0278000, ORGLA02G0278100, ORGLA02G0278200, ORGLA02G0278400, ORGLA02G0278500, ORGLA02G0279000, ORGLA02G0279200, ORGLA02G0279600, ORGLA02G0280100, ORGLA02G0280600, ORGLA02G0280800, ORGLA02G0281000, ORGLA02G0281100, ORGLA02G0281200,
ORGLA02G0281600, ORGLA02G0281800, ORGLA02G0282000, ORGLA02G0282100, ORGLA02G0282200, ORGLA02G0282800, ORGLA02G0282900, ORGLA02G0283000, ORGLA02G0283100, ORGLA02G0283500, ORGLA02G0283600, ORGLA02G0283700, ORGLA02G0284000, ORGLA02G0284200, ORGLA02G0284300, ORGLA02G0284400, ORGLA02G0284600, ORGLA02G0284700, ORGLA02G0284900, ORGLA02G0285000, ORGLA02G0285100, ORGLA02G0285200, ORGLA02G0285300, ORGLA02G0285400, ORGLA02G0285500,
ORGLA02G0285600, ORGLA02G0286600, ORGLA02G0286800, ORGLA02G0287200, ORGLA02G0287400, ORGLA02G0287500, ORGLA02G0287700, ORGLA02G0287800, ORGLA02G0287900, ORGLA02G0288300, ORGLA02G0288400, ORGLA02G0288500, ORGLA02G0288600, ORGLA02G0288700, ORGLA02G0288900, ORGLA02G0289000, ORGLA02G0289100, ORGLA02G0289200, ORGLA02G0289600, ORGLA02G0289800, ORGLA02G0290100, ORGLA02G0290200, ORGLA02G0290300, ORGLA02G0290400, ORGLA02G0290600,
ORGLA02G0290700, ORGLA02G0290800, ORGLA02G0291600, ORGLA02G0291700, ORGLA02G0291900, ORGLA02G0292100, ORGLA02G0292300, ORGLA02G0292400, ORGLA02G0292500, ORGLA02G0292600, ORGLA02G0292700, ORGLA02G0292800, ORGLA02G0292900, ORGLA02G0293100, ORGLA02G0293200, ORGLA02G0293300, ORGLA02G0293500, ORGLA02G0293700, ORGLA02G0293800, ORGLA02G0293900, ORGLA02G0294100, ORGLA02G0294300, ORGLA02G0294500, ORGLA02G0295000, ORGLA02G0295100,
ORGLA02G0295300, ORGLA02G0295400, ORGLA02G0295700, ORGLA02G0296100, ORGLA02G0296200, ORGLA02G0296300, ORGLA02G0296500, ORGLA02G0296700, ORGLA02G0296800, ORGLA02G0297000, ORGLA02G0297300, ORGLA02G0297400, ORGLA02G0297600, ORGLA02G0297800, ORGLA02G0297900, ORGLA02G0298000, ORGLA02G0298100, ORGLA02G0298200, ORGLA02G0298800, ORGLA02G0298900, ORGLA02G0299100, ORGLA02G0299400, ORGLA02G0299600, ORGLA02G0299900, ORGLA02G0300000,
ORGLA02G0300200, ORGLA02G0300300, ORGLA02G0300400, ORGLA02G0300600, ORGLA02G0301300, ORGLA02G0301400, ORGLA02G0301500, ORGLA02G0301600, ORGLA02G0301800, ORGLA02G0301900, ORGLA02G0302100, ORGLA02G0302200, ORGLA02G0302400, ORGLA02G0302500, ORGLA02G0302800, ORGLA02G0303400, ORGLA02G0303900, ORGLA02G0304400, ORGLA02G0304500, ORGLA02G0304800, ORGLA02G0304900, ORGLA02G0305100, ORGLA02G0305200, ORGLA02G0305300, ORGLA02G0305400,
ORGLA02G0305500, ORGLA02G0305800, ORGLA02G0306000, ORGLA02G0306100, ORGLA02G0306200, ORGLA02G0306300, ORGLA02G0306400, ORGLA02G0306500, ORGLA02G0306800, ORGLA02G0306900, ORGLA02G0307100, ORGLA02G0307300, ORGLA02G0307500, ORGLA02G0307600, ORGLA02G0308400, ORGLA02G0308500, ORGLA02G0308600, ORGLA02G0308700, ORGLA02G0308900, ORGLA02G0309100, ORGLA02G0309200, ORGLA02G0309400, ORGLA02G0309500, ORGLA02G0309600, ORGLA02G0309700,
ORGLA02G0309900, ORGLA02G0310100, ORGLA02G0310300, ORGLA02G0310400, ORGLA02G0311000, ORGLA02G0311100, ORGLA02G0311200, ORGLA02G0311300, ORGLA02G0311500, ORGLA02G0311700, ORGLA02G0311800, ORGLA02G0311900, ORGLA02G0312200, ORGLA02G0312300, ORGLA02G0312500, ORGLA02G0312600, ORGLA02G0312700, ORGLA02G0312800, ORGLA02G0312900, ORGLA02G0313000, ORGLA02G0313200, ORGLA02G0313500, ORGLA02G0313800, ORGLA02G0313900, ORGLA02G0314000

Regulon: ORGLA04G0165700 targets
